Sphingolipid metabolism - Tritonibacter scottomollicae
KEGG pathway tsco00600
Organism: Tritonibacter scottomollicae (Prokaryotes > Bacteria > Alphaproteobacteria > Tritonibacter)
Genes are placed on KEGG's reference pathway by orthology. The organism may not use every step.
Class: Metabolism > Lipid metabolism

[Reactions]
* Digalactosylceramide => Galactosylceramide. Digalactosylceramide + H2O <=> Galactosylceramide + D-Galactose (R04019, EC 3.2.1.22). Catalysed by alpha-galactosidase: R1T40_03630.
* Gangliotriaosylceramide-II3 sulfate => Lactosylceramide sulfate. Gangliotriaosylceramide-II3 sulfate + H2O <=> Lactosylceramide sulfate + N-Acetyl-D-galactosamine (R12963, EC 3.2.1.52). Catalysed by hexosaminidase: R1T40_14650.
* Globoside => alpha-D-Galactosyl-(1->4)-beta-D-galactosyl-(1->4)-beta-D-glucosyl-(1<->1)-ceramide. alpha-D-Galactosyl-(1->4)-beta-D-galactosyl-(1->4)-beta-D-glucosyl-(1<->1)-ceramide + N-Acetyl-D-galactosamine <=> Globoside + H2O (R04184, EC 3.2.1.52). Catalysed by hexosaminidase: R1T40_14650.
* alpha-D-Galactosyl-(1->4)-beta-D-galactosyl-(1->4)-beta-D-glucosyl-(1<->1)-ceramide => Lactosylceramide. alpha-D-Galactosyl-(1->4)-beta-D-galactosyl-(1->4)-beta-D-glucosyl-(1<->1)-ceramide + H2O <=> D-Galactose + Lactosylceramide (R03618, EC 3.2.1.22). Catalysed by alpha-galactosidase: R1T40_03630.
* N-Acetyl-D-galactosaminyl-(N-acetylneuraminyl)-D-galactosyl-D-glucosylceramide => GM3. N-Acetyl-D-galactosaminyl-(N-acetylneuraminyl)-D-galactosyl-D-glucosylceramide + H2O <=> GM3 + N-Acetyl-D-galactosamine (R04586, EC 3.2.1.52). Catalysed by hexosaminidase: R1T40_14650.
* GA2 => Lactosylceramide. GA2 + H2O <=> Lactosylceramide + N-Acetyl-D-galactosamine (R03492, EC 3.2.1.52). Catalysed by hexosaminidase: R1T40_14650.
